Organism: Streptomyces zinciresistens K42. Proteins placed by automatic annotation (unreviewed entries).

Sub-pathway: CDP-diacylglycerol from sn-glycerol 3-phosphate
Step 3 of 3: phosphatidate cytidylyltransferase (EC 2.7.7.41). Genes: SZN_08526 (G2G891)
  a 1,2-diacyl-sn-glycero-3-phosphate + CTP + H(+) = a CDP-1,2-diacyl-sn-glycerol + diphosphate [RHEA:16229]

Pathway: CDP-diacylglycerol biosynthesis (phospholipid metabolism) in Streptomyces zinciresistens K42.
